oleate biosynthesis I (plants)

Organism: Camptotheca acuminata
Source: CacuminataCyc enzyme list, placed on PMN pathways by enzyme name (computationally predicted pathway/genome database)

Identifier: PWY-5147
Synonyms: stearoyl-ACP desaturation pathway
Pathway class: Oleate Biosynthesis
Part of: superpathway of fatty acid biosynthesis II (plant)
Linked pathways: a stearoyl-[acp] -> stearate biosynthesis II (bacteria and plants)
Evidence in the reference record: computational

Summary (from the reference record of this pathway):
In most plants, the primary products of the fatty acid biosynthesis pathway (fatty acid elongation -- saturated) are palmitoyl-ACP (16:0-ACP) and stearoyl-ACP (18:0-ACP) which give rise to the two commonly found saturated fatty acids palmitate (16:0) and stearate (18:0) respectively. In addition to saturated fatty acids, plants also produce a large amount of unsaturated fatty acids such as 16:1, 16:2, 16:3, 18:1, 18:2, and 18:3. Stearoyl-ACP desaturase (a delta9 desaturase) is ubiquitous to plants. It introduces the first double bond to stearoyl-ACP in generating oleoyl-ACP (18:1-ACP) which gives rise to oleate (18:1), the most common mono-unsaturated fatty acid. After free oleate and palmitate have been incorporated into lipids, additional double bounds are inserted to give rise to 16:1, 16:2, 16:3, 18:2, and 18:3 unsaturated fatty acids (glycolipid desaturation, phospholipid desaturation).

Reaction steps:
1. a stearoyl-[acp] + 2 reduced ferredoxin [iron-sulfur] cluster + dioxygen + 2 H+ => an oleoyl-[acp] + 2 oxidized ferredoxin [iron-sulfur] cluster + 2 H2O (EC 1.14.19.2; RXN-7903)
   enzyme: stearoyl-[acyl-carrier-protein] 9-desaturase, encoded by CACGENE12523, CACGENE04747, CACGENE25444
2. an oleoyl-[acp] + H2O => a soluble [acyl-carrier protein] + oleate + H+ (EC 3.1.2.14; 3.1.2.14-RXN)
   enzyme: Oleoyl-[acyl-carrier-protein] hydrolase, encoded by CACGENE07505, CACGENE09746, CACGENE12844, CACGENE23795, CACGENE23861, CACGENE06987
3. oleate + coenzyme A + ATP => oleoyl-CoA + AMP + diphosphate (EC 6.2.1.3; RXN-9644)
   enzyme: acyl-CoA synthetase, encoded by CACGENE13584, CACGENE00567, CACGENE19210, CACGENE19362, CACGENE20805, CACGENE21213, CACGENE21536, CACGENE21687, CACGENE22232, CACGENE02859, CACGENE03037, CACGENE24141, CACGENE04847

Genes (22): CACGENE12523, CACGENE04747, CACGENE25444, CACGENE07505, CACGENE09746, CACGENE12844, CACGENE23795, CACGENE23861, CACGENE06987, CACGENE13584, CACGENE00567, CACGENE19210, CACGENE19362, CACGENE20805, CACGENE21213, CACGENE21536, CACGENE21687, CACGENE22232, CACGENE02859, CACGENE03037, CACGENE24141, CACGENE04847
